A KEGG organism pathway
Organism: Desulfotomaculum nigrificans (Prokaryotes > Bacteria > Clostridia > Desulfotomaculum)
Genes are placed on KEGG's reference pathway by orthology. The organism may not use every step.

## Reactions
  Glycolate + Oxygen <=> Glyoxylate + Hydrogen peroxide (R00475, EC 1.1.3.15). Catalysed by glycolate dehydrogenase FAD-linked subunit: Desca_0863; glycolate dehydrogenase iron-sulfur subunit: Desca_0864.
  Glycine => L-Serine. 5,10-Methylenetetrahydrofolate + Glycine + H2O <=> Tetrahydrofolate + L-Serine (R00945, EC 2.1.2.1). Catalysed by glycine hydroxymethyltransferase: Desca_2642.
  Glycine => Ammonia. Glycine + Tetrahydrofolate + NAD+ <=> 5,10-Methylenetetrahydrofolate + Ammonia + CO2 + NADH + H+ (R01221, EC 1.4.1.27). Catalysed by glycine cleavage system P protein (glycine dehydrogenase) subunit 1: Desca_2281; glycine cleavage system P protein (glycine dehydrogenase) subunit 2: Desca_2280; dihydrolipoyl dehydrogenase: Desca_0146, Desca_0393; glycine cleavage system T protein (aminomethyltransferase): Desca_2283; glycine cleavage system H protein: Desca_2282.
  (S)-Malate <=> Oxaloacetate. (S)-Malate + NAD+ <=> Oxaloacetate + NADH + H+ (R00342, EC 1.1.1.37). Catalysed by malate dehydrogenase: Desca_1386.
  L-Glutamate => L-threo-3-Methylaspartate. L-threo-3-Methylaspartate <=> L-Glutamate (R00262, EC 5.4.99.1). Catalysed by methylaspartate mutase sigma subunit: Desca_0601; methylaspartate mutase epsilon subunit: Desca_0603.
  L-threo-3-Methylaspartate => Mesaconate. L-threo-3-Methylaspartate <=> Mesaconate + Ammonia (R03696, EC 4.3.1.2). Catalysed by methylaspartate ammonia-lyase: Desca_0604.
  Formate <=> CO2. Formate + NAD+ <=> H+ + CO2 + NADH (R00519, EC 1.17.1.9). Catalysed by formate dehydrogenase major subunit: Desca_2060; formate dehydrogenase iron-sulfur subunit: Desca_2454, Desca_0939, Desca_2059.
  Glycolate => Glyoxylate. Glycolate + Acceptor <=> Glyoxylate + Reduced acceptor (R00476, EC 1.1.99.14). Catalysed by glycolate dehydrogenase FAD-linked subunit: Desca_0863; glycolate dehydrogenase iron-sulfur subunit: Desca_0864.
  L-Glutamate => L-Glutamine. ATP + L-Glutamate + Ammonia <=> ADP + Orthophosphate + L-Glutamine (R00253, EC 6.3.1.2). Catalysed by glutamine synthetase: Desca_1372, Desca_0515, Desca_0518, Desca_0519.
  D-Glycerate => 2-Phospho-D-glycerate. D-Glycerate + ATP <=> 2-Phospho-D-glycerate + ADP (R08572, EC 2.7.1.165). Catalysed by glycerate 2-kinase: Desca_0761.
  Acetate => Acetyl-CoA. ATP + Acetate + CoA <=> AMP + Diphosphate + Acetyl-CoA (R00235, EC 6.2.1.1). Catalysed by acetyl-CoA synthetase: Desca_0484.

## Compounds on the reference map, across all species
Oxygen; CO2; Ammonia; Pyruvate; Acetyl-CoA; L-Glutamate; 2-Oxoglutarate; Hydrogen peroxide; Acetate; Oxaloacetate; Glycine; Succinate; Glyoxylate; Formate; L-Glutamine; L-Serine; Succinyl-CoA; Propanoyl-CoA; Glycerone phosphate; Butanoyl-CoA; (S)-Malate; Citrate; Glycolate; Hydroxypyruvate; 3-Phospho-D-glycerate; Oxalate; D-Glycerate; Glycolaldehyde; Isocitrate; Oxalyl-CoA; Acetoacetyl-CoA; cis-Aconitate; meso-Tartaric acid; 2-Phospho-D-glycerate; (S)-Methylmalonyl-CoA; Formyl-CoA; Crotonoyl-CoA; Pentanoyl-CoA; (R,R)-Tartaric acid; Dihydroxyfumarate; 2-Phosphoglycolate; 4-Hydroxy-2-oxoglutarate; 2-Hydroxy-3-oxopropanoate; D-Ribulose 1,5-bisphosphate; (R)-Methylmalonyl-CoA; Ethylene glycol; Mesaconate; 3-Ethylmalate; 3-Oxalomalate; 3-Propylmalate; Formyl phosphate; 2-Hydroxy-3-oxoadipate; 2-Hydroxy-3-oxosuccinate; trans-2,3-Epoxysuccinate; (R)-3-Hydroxybutanoyl-CoA; L-threo-3-Methylaspartate; L-Malyl-CoA; L-erythro-3-Methylmalyl-CoA; 2-Methylfumaryl-CoA; N-Formylderivatives; (2S)-Ethylmalonyl-CoA; (2S)-Methylsuccinyl-CoA; (2R)-Ethylmalonyl-CoA; D-Ribulose 1-phosphate

This pathway is Glyoxylate and dicarboxylate metabolism - Desulfotomaculum nigrificans.
KEGG pathway dca00630
Class: Metabolism > Carbohydrate metabolism

## Modules complete in this genome
  Glycine cleavage system (M00621)

## Related pathways
  Glycolysis / Gluconeogenesis; Citrate cycle (TCA cycle); Pentose phosphate pathway; Fatty acid degradation; Purine metabolism; Alanine, aspartate and glutamate metabolism; Glycine, serine and threonine metabolism; Pyruvate metabolism; Carbon fixation by Calvin cycle; Vitamin B6 metabolism; Nitrogen metabolism
